Organism: Oryza punctata
Source: PlantRegMap
Method: promoter scan with the factor's binding motif, no further support

Genes with the motif in their promoter (248):
EPlOPUG00000000127, OPUNC04G14360, OPUNC03G28640, OPUNC09G02120, OPUNC02G01420, EPlOPUG00000004735, OPUNC11G11710, OPUNC01G35840, EPlOPUG00000002145, OPUNC08G15320, EPlOPUG00000000398, OPUNC01G27920, OPUNC07G20270, OPUNC07G01910, OPUNC06G18960, OPUNC06G03220, OPUNC04G02680, OPUNC04G03840, OPUNC05G19240, OPUNC11G06920, OPUNC06G20080, OPUNC05G20430, OPUNC10G06660, OPUNC10G17990, OPUNC08G02960,
OPUNC11G09510, OPUNC01G42870, OPUNC06G18110, OPUNC09G11940, OPUNC04G26310, OPUNC01G14740, OPUNC11G14690, OPUNC04G26280, OPUNC03G28380, EPlOPUG00000003905, OPUNC09G18780, OPUNC05G05880, EPlOPUG00000000181, EPlOPUG00000000926, OPUNC09G11530, OPUNC12G15470, OPUNC04G02710, EPlOPUG00000003204, OPUNC02G12450, OPUNC12G05840, OPUNC04G14890, EPlOPUG00000003461, EPlOPUG00000004297, EPlOPUG00000003083, OPUNC06G00950,
OPUNC04G19350, OPUNC04G01130, OPUNC03G19260, OPUNC02G10780, OPUNC05G23560, EPlOPUG00000002584, OPUNC01G23060, OPUNC07G18260, OPUNC06G01980, OPUNC07G25030, OPUNC01G18470, EPlOPUG00000004555, OPUNC01G16380, OPUNC05G19480, OPUNC11G03090, OPUNC02G30580, OPUNC11G03680, OPUNC02G01370, OPUNC01G22580, OPUNC09G06840, OPUNC06G01860, OPUNC06G07550, OPUNC11G02970, OPUNC02G27170, OPUNC12G16220,
OPUNC10G09490, OPUNC01G43130, OPUNC02G30160, OPUNC03G31760, OPUNC11G13400, OPUNC08G04440, OPUNC07G15710, OPUNC01G40140, OPUNC06G04080, OPUNC08G15940, OPUNC02G17060, OPUNC12G06300, OPUNC06G24640, OPUNC01G27710, OPUNC01G24390, OPUNC05G16570, EPlOPUG00000000135, OPUNC03G33770, OPUNC05G24350, OPUNC10G12200, OPUNC02G28520, OPUNC07G04370, EPlOPUG00000004097, OPUNC01G19530, OPUNC06G20170,
EPlOPUG00000001995, OPUNC01G23080, OPUNC10G13980, OPUNC08G19120, EPlOPUG00000004896, EPlOPUG00000000929, OPUNC04G10250, OPUNC02G10620, EPlOPUG00000002599, OPUNC09G12490, EPlOPUG00000001378, OPUNC05G16830, OPUNC12G03470, EPlOPUG00000003244, OPUNC10G16040, OPUNC03G19660, OPUNC01G38340, OPUNC02G26240, OPUNC08G13200, EPlOPUG00000004349, OPUNC04G17600, OPUNC10G08250, OPUNC01G36430, EPlOPUG00000002118, OPUNC03G16490,
OPUNC05G12000, OPUNC07G21260, OPUNC08G09290, OPUNC01G44450, OPUNC01G35910, OPUNC11G09350, OPUNC11G15630, OPUNC09G07600, EPlOPUG00000004651, OPUNC06G01620, OPUNC03G27830, OPUNC04G16390, EPlOPUG00000000165, OPUNC04G07250, OPUNC10G12840, OPUNC10G06550, OPUNC10G16690, OPUNC01G31670, OPUNC10G10140, OPUNC04G08530, OPUNC04G06930, OPUNC02G30760, OPUNC09G09050, OPUNC12G08590, OPUNC01G38700,
OPUNC07G12670, OPUNC11G00910, OPUNC10G08030, OPUNC01G29490, OPUNC04G08670, OPUNC06G21270, OPUNC06G25920, OPUNC01G43160, OPUNC01G18330, OPUNC06G07220, OPUNC02G15250, OPUNC01G27790, OPUNC04G28240, OPUNC01G06110, OPUNC11G15370, OPUNC01G34060, OPUNC03G11850, OPUNC05G06930, OPUNC06G15790, EPlOPUG00000004652, OPUNC11G16810, OPUNC04G28530, OPUNC10G13040, OPUNC09G10640, OPUNC03G32660,
EPlOPUG00000001069, OPUNC12G16420, OPUNC06G22670, OPUNC11G07000, OPUNC06G12120, OPUNC08G21290, OPUNC02G19410, EPlOPUG00000001539, OPUNC08G04900, OPUNC05G07580, OPUNC05G06920, OPUNC03G13430, OPUNC11G08950, OPUNC02G00070, EPlOPUG00000003460, OPUNC07G06320, OPUNC04G26360, OPUNC01G33470, OPUNC11G18560, OPUNC03G07570, OPUNC05G11910, OPUNC05G24280, OPUNC06G05620, OPUNC02G22980, OPUNC11G03120,
EPlOPUG00000001997, EPlOPUG00000003292, OPUNC05G25810, OPUNC04G11320, OPUNC03G32460, OPUNC03G35990, OPUNC01G08150, OPUNC04G09060, EPlOPUG00000000583, EPlOPUG00000000276, OPUNC02G23350, EPlOPUG00000002656, OPUNC06G12260, EPlOPUG00000003449, OPUNC04G02860, OPUNC12G09180, OPUNC03G35000, EPlOPUG00000004820, OPUNC08G11040, OPUNC08G02970, EPlOPUG00000000511, OPUNC03G15230, EPlOPUG00000003610, OPUNC01G25750, OPUNC07G06310,
OPUNC04G15580, OPUNC04G03990, OPUNC10G13120, OPUNC07G21580, OPUNC10G06650, OPUNC12G14600, OPUNC06G20470, OPUNC10G14820, OPUNC09G10800, OPUNC05G16630, OPUNC01G27940, OPUNC12G17940, OPUNC03G06370, OPUNC03G27450, OPUNC08G13050, OPUNC03G27150, EPlOPUG00000004559, OPUNC07G14870, OPUNC03G26220, OPUNC10G03500, OPUNC08G11430, OPUNC04G24230, OPUNC07G15760

Regulon: OPUNC11G01330 targets
